trans-zeatin biosynthesis

Organism: Solanum melongena
Source: EggplantCyc enzyme list, placed on PMN pathways by enzyme name (computationally predicted pathway/genome database)

Identifier: PWY-2681
Synonyms: trans-cytokinin biosynthesis; AMP-dependent cytokinin biosynthesis
Pathway class: Cytokinin Biosynthesis
Evidence in the reference record: computational

Summary (from the reference record of this pathway):
General Background Cytokinins play important physiological roles in plants, from promotion of cell division, to release of lateral buds from apical dominance or delay of senescence. Although their biological activity, signal transduction and metabolism have long been studied, much remains to be uncovered of their genetics and biosynthesis [PMID 11337393]. The natural cytokinins are adenine derivatives and can be classified by the configuration of their N6-side chain as either isoprenoid or aromatic cytokinins. The most prevalent cytokinins by far are those with an unsaturated isoprenoid side chain, and in particular those with a trans-hydroxylated N6-side chain, such as trans-zeatin and its derivatives. In terms of biological activity, it would seem that, at least in the plant Arabidopsis thaliana, two cytokinin species: trans-zeatin (tZ) and N6-dimethylallyladenine (iP), are considered to be active forms. By contrast, cis-zeatin (cZ) exhibits only low or no activity in this plant. It has been suggested that cis-zeatin might contribute to the synthesis of trans-zeatin through interconversion by a zeatin cis-trans-isomerase [PMID 12231873]. The biosynthesis of cis-zeatin is described in cis-zeatin biosynthesis. Multiple routes have been proposed for the biosynthesis of trans-zeatin. One pathway is described here. A second, tRNA pathway has been proposed based on the discovery that some tRNA molecules contain an isopentenyl adenosine (iPA) residue at the site adjacent to the anticodon [PMID 402938]. The modification is catalyzed by an enzyme that has been identified in various organisms including Escherichia coli [PMID 4346747], Saccharomyces cerevisiae [PMID 4311031], Lactobacillus acidophilus [PMID 809333], Homo sapiens [PMID 11111046] and Zea mays [PMID 342386]. About This Pathway The pathway thought to produce the majority of de novo cytokinins utilizes dimethylallyl diphosphate and AMP, ADP or ATP as substrates, and proceeds via the intermediate N6-(Δ2-isopentenyl)-adenosine 5'-monophosphate. The isopentenyl group of dimethylallyl diphosphate is transferred to the N6 of AMP, ADP or ATP, resulting in the production of N6-(Δ2-isopentenyl)-adenosine 5'-monophosphate, N6-(Δ2-isopentenyl)-adenosine 5'-diphosphate and N6-(Δ2-isopentenyl)-adenosine 5'-triphosphate, respectively. These reactions are catalyzed by a single enzyme, adenylate isopentenyltransferase. In Arabidopsis thaliana seven IPT genes have been identified [PMID 11313355, 11479373, 12734720]. It has been shown that an enzyme encoded by the LOG gene removes the phosphoribosyl group from N6-(Δ2-isopentenyl)-adenosine 5'-monophosphate, producing N6-dimethylallyladenine, which can be converted to the active trans-zeatin by a single hydroxylation reaction [PMID 17287810]. In addition, another hydroxylase in known to act on N6-(Δ2-isopentenyl)-adenosine 5'-monophosphate, N6-(Δ2-isopentenyl)-adenosine 5'-diphosphate and N6-(Δ2-isopentenyl)-adenosine 5'-triphosphate, converting them to trans-zeatin ribosides [PMID 15280363]. Following the removal of the phosphate groups from the di- and tri-phosphate forms, the product, trans-zeatin riboside monophosphate, is converted to the active form by the LOG-encoded phosphoribohydrolase [PMID 17287810]. Two possible sources exist for the prenyl group: the mevalonate pathway (MVA) and the methylerythritol phosphate pathway (MEP). In Arabidopsis thaliana, the plastidic MEP pathway is at the origin of the trans-zeatin species, whereas the cis-zeatin derivatives use the cytosolic MVA pathway [PMID 14726522].

Steps:
1. H+ + prenyl diphosphate + ATP => N6-(Δ2-isopentenyl)-adenosine 5'-triphosphate + diphosphate (EC 2.5.1.112; RXN-4303)
   enzyme: dimethylallyl-diphosphate:ATP dimethylallyltransferase, encoded by SME2.5_00073.1_G00001.1, SME2.5_00107.1_G00001.1, SME2.5_04035.1_G00006.1, SME2.5_04138.1_G00003.1, SME2.5_05513.1_G00004.1, SME2.5_00717.1_G00006.1, SME2.5_00817.1_G00001.1, SME2.5_07012.1_G00001.1
2. N6-(Δ2-isopentenyl)-adenosine 5'-triphosphate + dioxygen + a reduced [NADPH-hemoprotein reductase] => trans-zeatin riboside triphosphate + an oxidized [NADPH-hemoprotein reductase] + H2O (EC 1.14.14; RXN-4304)
   enzyme: isopentenyladenosine-5'-triphosphate-hydroxylase, encoded by SME2.5_00064.1_G00012.1, SME2.5_01166.1_G00003.1
3. trans-zeatin riboside triphosphate + H2O => 2 H+ + trans-zeatin riboside diphosphate + phosphate (RXN-4310)
   no enzyme is linked to this step in the database
4. prenyl diphosphate + ADP => N6-(Δ2-isopentenyl)-adenosine 5'-diphosphate + diphosphate (EC 2.5.1.112; RXN-4305)
   enzyme: dimethylallyl-diphosphate:ADP dimethylallyltransferase, encoded by SME2.5_00073.1_G00001.1, SME2.5_00107.1_G00001.1, SME2.5_04035.1_G00006.1, SME2.5_04138.1_G00003.1, SME2.5_05513.1_G00004.1, SME2.5_00717.1_G00006.1, SME2.5_00817.1_G00001.1, SME2.5_07012.1_G00001.1
5. N6-(Δ2-isopentenyl)-adenosine 5'-diphosphate + dioxygen + a reduced [NADPH-hemoprotein reductase] => trans-zeatin riboside diphosphate + an oxidized [NADPH-hemoprotein reductase] + H2O (EC 1.14.14; RXN-4306)
   enzyme: isopentenyladenosine-5'-diphosphate-hydroxylase, encoded by SME2.5_00064.1_G00012.1, SME2.5_01166.1_G00003.1
6. trans-zeatin riboside diphosphate + H2O => H+ + trans-zeatin riboside monophosphate + phosphate (RXN-4312)
   no enzyme is linked to this step in the database
   follows step 3
7. prenyl diphosphate + AMP => N6-(Δ2-isopentenyl)-adenosine 5'-monophosphate + diphosphate (EC 2.5.1.27; RXN-4307)
   enzyme: dimethylallyl-diphosphate:AMP dimethylallyltransferase, encoded by SME2.5_00073.1_G00001.1, SME2.5_00107.1_G00001.1, SME2.5_04035.1_G00006.1, SME2.5_04138.1_G00003.1, SME2.5_05513.1_G00004.1, SME2.5_00717.1_G00006.1, SME2.5_00817.1_G00001.1, SME2.5_07012.1_G00001.1
8. N6-(Δ2-isopentenyl)-adenosine 5'-monophosphate + dioxygen + a reduced [NADPH-hemoprotein reductase] => trans-zeatin riboside monophosphate + an oxidized [NADPH-hemoprotein reductase] + H2O (EC 1.14.14; RXN-4308)
   enzyme: N6-(dimethylallyl)adenosine 5'-phosphate-hydroxylase, encoded by SME2.5_00064.1_G00012.1, SME2.5_01166.1_G00003.1
9. trans-zeatin riboside monophosphate + H2O => trans-zeatin + D-ribofuranose 5-phosphate (RXN-4314)
   enzyme: trans-zeatin riboside monophosphate phosphoribohydrolase, encoded by SME2.5_12668.1_G00002.1, SME2.5_02452.1_G00004.1, SME2.5_00209.1_G00009.1, SME2.5_00226.1_G00019.1, SME2.5_03906.1_G00007.1, SME2.5_04789.1_G00004.1, SME2.5_00505.1_G00002.1, SME2.5_00565.1_G00015.1, SME2.5_07055.1_G00005.1, SME2.5_01681.1_G00016.1
   follows step 6
10. N6-(Δ2-isopentenyl)-adenosine 5'-monophosphate + H2O => D-ribofuranose 5-phosphate + N6-dimethylallyladenine (EC 3.2.2; RXN-4313)
   no enzyme is linked to this step in the database
   follows step 7
11. N6-dimethylallyladenine + H2O + an oxidized electron carrier => trans-zeatin + a reduced two electron carrier (RXN-4317)
   no enzyme is linked to this step in the database

Genes (20): SME2.5_00073.1_G00001.1, SME2.5_00107.1_G00001.1, SME2.5_04035.1_G00006.1, SME2.5_04138.1_G00003.1, SME2.5_05513.1_G00004.1, SME2.5_00717.1_G00006.1, SME2.5_00817.1_G00001.1, SME2.5_07012.1_G00001.1, SME2.5_00064.1_G00012.1, SME2.5_01166.1_G00003.1, SME2.5_12668.1_G00002.1, SME2.5_02452.1_G00004.1, SME2.5_00209.1_G00009.1, SME2.5_00226.1_G00019.1, SME2.5_03906.1_G00007.1, SME2.5_04789.1_G00004.1, SME2.5_00505.1_G00002.1, SME2.5_00565.1_G00015.1, SME2.5_07055.1_G00005.1, SME2.5_01681.1_G00016.1
